One subsystem of AGORA2 Rhodococcus equi 103S, a genome-scale metabolic model of Rhodococcus equi 103S, version 2.01: 29 reactions and 36 genes.

- chorismate + L-glutamine → 4-amino-4-deoxychorismate + L-glutamate in the cytosol. 4-amino-4-deoxychorismate synthase (EC 2.6.1.85), encoded by 685727.3.1199_22.peg or 685727.3.22_21.peg.
- 4-amino-4-deoxychorismate → 4-Aminobenzoate + proton + Pyruvate in the cytosol. 4-aminobenzoate synthase (EC 4.1.3.38), encoded by 685727.3.843.peg.
- 2-Amino-4-hydroxy-6-hydroxymethyl-7,8-dihydropteridine + 4-Aminobenzoate → Dihydropteroate + Water in the cytosol. dihydropteroate synthase (EC 2.5.1.15), encoded by (REQ_RS02860 or WP_044990435.1 or WP_005514466.1) or WP_041674355.1.
- ATP + Dihydropteroate + L-glutamate → ADP + 7,8-Dihydrofolate + proton + hydrogenphosphate in the cytosol. dihydrofolate synthase (EC 6.3.2.12), encoded by 685727.3.2986_11_19.peg.
- 7,8-Dihydrofolate + Nicotinamide adenine dinucleotide phosphate ⇌ Folate + Nicotinamide adenine dinucleotide phosphate - reduced in the cytosol. dihydrofolate reductase (EC 1.5.1.3), encoded by WP_013415145.1 or REQ_RS05415 or REQ_RS22235 or WP_005513651.1.
- 7,8-Dihydrofolate + proton + Nicotinamide adenine dinucleotide phosphate - reduced ⇌ Nicotinamide adenine dinucleotide phosphate + 5,6,7,8-Tetrahydrofolate in the cytosol. Dihydrofolate Reductase (EC 1.5.1.3), encoded by 685727.3.1104_12.peg or 685727.3.4553_12.peg.
- 5-formyltetrahydrofolate(2-) + L-glutamate ⇌ proton + N-Formyl-L-glutamate + 5,6,7,8-Tetrahydrofolate in the cytosol. 5-Formyltetrahydrofolate:L-glutamate N-formiminotransferase, encoded by WP_013415926.1 or REQ_RS10685 or WP_041673866.1.
- ATP + L-glutamate + 5,6,7,8-Tetrahydrofolate → ADP + proton + hydrogenphosphate + Tetrahydrofolyl-[Glu](2) in the cytosol. TetrahydrofolateL-glutamate gamma-ligase (ADP-forming) (EC 6.3.2.17), encoded by 685727.3.2986_11_19.peg.
- 5-Formiminotetrahydrofolate + L-glutamate ⇌ N-Formimidoyl-L-glutamate + proton + 5,6,7,8-Tetrahydrofolate in the cytosol. Glutamate formiminotransferase (EC 2.1.2.5) @ Glutamate formyltransferase, encoded by WP_041673866.1 or WP_013415926.1 or REQ_RS10685.
- Glycine + Nicotinamide adenine dinucleotide + 5,6,7,8-Tetrahydrofolate → Carbon dioxide + 5,10-Methylenetetrahydrofolate + Nicotinamide adenine dinucleotide - reduced + Ammonium in the cytosol. Glycine Cleavage System (EC 2.1.2.10), encoded by REQ_RS05575 or WP_005514844.1.
- 5-Methyltetrahydrofolate + Nicotinamide adenine dinucleotide phosphate ⇌ 2 proton + 5,10-Methylenetetrahydrofolate + Nicotinamide adenine dinucleotide phosphate - reduced in the cytosol. methylenetetrahydrofolate reductase NADPH2 (EC 1.5.1.20), encoded by WP_013416372.1 or REQ_RS13685.
- 5,10-Methylenetetrahydrofolate + Nicotinamide adenine dinucleotide phosphate ⇌ 5,10-Methenyltetrahydrofolate + Nicotinamide adenine dinucleotide phosphate - reduced in the cytosol. Methylenetetrahydrofolate Dehydrogenase (NADP) (EC 1.5.1.5), encoded by REQ_RS16900 and REQ_RS16900.
- 5-formyltetrahydrofolate(2-) + proton ⇌ Water + 5,10-Methenyltetrahydrofolate in the cytosol. aminomethyltransferase, encoded by WP_005514844.1 or REQ_RS05575.
- Water + 5,10-Methenyltetrahydrofolate ⇌ 10-Formyltetrahydrofolate + proton in the cytosol. Methenyltetrahydrofolate Cyclohydrolase (EC 3.5.4.9), encoded by REQ_RS16900 and REQ_RS16900.
- 10-Formyltetrahydrofolate + ATP + 4 L-glutamate → 10-formyltetrahydrofolate-[Glu](5) + ADP + 3 Water + proton + hydrogenphosphate in the cytosol. Folylpolyglutamate Synthetase (10Fthf) (EC 6.3.2.17), encoded by (REQ_RS14650 or WP_013416503.1) and REQ_RS14650.
- 10-Formyltetrahydrofolate + Water → Formate + proton + 5,6,7,8-Tetrahydrofolate in the cytosol. formyltetrahydrofolate deformylase (EC 3.5.1.10), encoded by (WP_005518020.1 or REQ_RS18725) or WP_013415371.1.
- N2-Formyl-N1-(5-phospho-D-ribosyl)glycinamide + 2 proton + 5,6,7,8-Tetrahydrofolate ⇌ N1-(5-Phospho-D-ribosyl)glycinamide + Water + 5,10-Methenyltetrahydrofolate in the cytosol. rxn03005, encoded by REQ_RS05575 or WP_005514844.1.
- 2-Amino-4-hydroxy-6-hydroxymethyl-7,8-dihydropteridine diphosphate + 4-Aminobenzoate → Dihydropteroate + Diphosphate in the cytosol. dihydropteroate synthase (EC 2.5.1.15), encoded by 685727.3.583.peg.
- 7,8-dihydroneopterin 3-triphosphate(4-) + 3 Water → Dihydroneopterin + 2 proton + 3 hydrogenphosphate in the cytosol. alkaline phosphatase (Dihydroneopterin) (EC 3.1.3.1), encoded by WP_013417590.1.
- Dihydroneopterin → 2-Amino-4-hydroxy-6-hydroxymethyl-7,8-dihydropteridine + glycolaldehyde in the cytosol. dihydroneopterin aldolase (EC 4.1.2.25), encoded by 685727.3.584_7.peg.
- 2-Amino-4-hydroxy-6-hydroxymethyl-7,8-dihydropteridine + ATP → 2-Amino-4-hydroxy-6-hydroxymethyl-7,8-dihydropteridine diphosphate + AMP + proton in the cytosol. 2-amino-4-hydroxy-6-hydroxymethyldihydropteridine diphosphokinase (EC 2.7.6.3), encoded by 685727.3.585.peg.
- meso-2,6-Diaminoheptanedioate + Water + Nicotinamide adenine dinucleotide phosphate ⇌ proton + L-2-Amino-6-oxopimelate + Nicotinamide adenine dinucleotide phosphate - reduced + Ammonium in the cytosol. Meso-diaminopimelate D-dehydrogenase (EC 1.4.1.16), encoded by 685727.3.1742.peg or 685727.3.3062.peg.
- 7,8-dihydroneopterin 3-triphosphate(4-) + Water → Dihydroneopterin monophosphate + proton + Diphosphate in the cytosol. Dihydroneopterin triphosphate pyrophosphatase (EC 3.6.1.-), no gene assigned.
- Dihydroneopterin monophosphate + Water → Dihydroneopterin + hydrogenphosphate in the cytosol. Dihydroneopterin monophosphate dephosphorylase (EC 3.6.1.-), no gene assigned.
- 5-formyltetrahydrofolate(2-) + ATP → ADP + 5,10-Methenyltetrahydrofolate + hydrogenphosphate in the cytosol. 5-Formethyltetrahydrofolate Cyclo-Ligase (EC 6.3.3.2), encoded by REQ_RS05735 or WP_041674589.1.
- GTP + Water → Formamidopyrimidine nucleoside triphosphate in the cytosol. GTP 7, 8-8, 9-Dihydrolase (EC 3.5.4.16), encoded by REQ_RS02855.
- Formamidopyrimidine nucleoside triphosphate + Water → 2,5-Diaminopyrimidine nucleoside triphosphate + Formate + proton in the cytosol. Formamidopyrimidine Nucleoside Triphosphate 7, 8-8, 9-Dihydrolase (EC 3.5.4.16), encoded by REQ_RS02855.
- 2,5-Diaminopyrimidine nucleoside triphosphate → 2,5-Diamino-6-(5-triphosphoryl-3,4-trihydroxy-2-oxopentyl)- amino-4-oxopyrimidine in the cytosol. GTP 7, 8-8, 9-Dihydrolase (EC 3.5.4.16), encoded by REQ_RS02855.
- 7,8-dihydroneopterin 3-triphosphate(4-) + Water → 2,5-Diamino-6-(5-triphosphoryl-3,4-trihydroxy-2-oxopentyl)- amino-4-oxopyrimidine in the cytosol. 2-Amino-4-Hydroxy-6- (Erythro-1, 2, 3-Trihydroxypropyl) Dihydropteridine Triphosphate 7, 8-8, 9-Dihydrolase (EC 3.5.4.16), encoded by REQ_RS02855.

Genes: WP_013415926.1, REQ_RS10685, WP_041673866.1, 685727.3.843.peg, 685727.3.1199_22.peg, 685727.3.22_21.peg, WP_013417590.1, 685727.3.1742.peg, 685727.3.3062.peg, WP_013415145.1, REQ_RS05415, REQ_RS22235, WP_005513651.1, 685727.3.1104_12.peg, 685727.3.4553_12.peg, 685727.3.2986_11_19.peg, 685727.3.584_7.peg, REQ_RS02860, WP_044990435.1, WP_005514466.1, WP_041674355.1, 685727.3.583.peg, WP_005514844.1, REQ_RS05575, REQ_RS14650, WP_013416503.1, REQ_RS05735, WP_041674589.1, WP_005518020.1, REQ_RS18725, WP_013415371.1, 685727.3.585.peg, WP_013416372.1, REQ_RS13685, REQ_RS16900, REQ_RS02855

Subsystem: Folate metabolism